Leukotriene B4 biosynthesis in Crotalus adamanteus

Class: Lipid metabolism. Proteins placed by automatic annotation (unreviewed entries).

Member: leukotriene-A4 hydrolase (EC 3.3.2.6). Genes: J3RZU7, A0A0F7Z9N2
  leukotriene A4 + H2O = leukotriene B4 [RHEA:22324]
